# Virion - Ebolavirus, Lyssavirus and Morbillivirus - Natator depressus (flatback sea turtle)
KEGG pathway nds03265
Organism: Natator depressus (flatback sea turtle) (Eukaryotes > Animals > Reptiles > Testudines)
The steps and any description are KEGG's general ones. This genome's genes are matched to them by orthology.
Only part of this genome's gene assignments is listed here.
Class: Genetic Information Processing > Information processing in viruses

Genes
* NGFR (141978468): tumor necrosis factor receptor superfamily member 16 [K02583]
* 141981827: tumor necrosis factor receptor superfamily member 16 [K02583]
* CHRNA1 (141995599): nicotinic acetylcholine receptor alpha-1 [K04803]
* NCAM1 (141975888): neural cell adhesion molecule [K06491]
* NCAM2 (141998493): neural cell adhesion molecule [K06491]
* 141977481: signaling lymphocytic activation molecule family member 1 [K06536]
* 141975168: C-type lectin domain family 4 member L/M [K06563]
* NECTIN4 (141977161): poliovirus receptor-related 4 [K06593]
